A KEGG organism pathway
Organism: Microbacterium invictum (Prokaryotes > Bacteria > Actinomycetota > Microbacterium)
Derived from the reference map by orthology, which does not show that the pathway is active here.

Reactions
  Vanillate => 3,4-Dihydroxybenzoate. Vanillate + Tetrahydrofolate <=> 3,4-Dihydroxybenzoate + 5-Methyltetrahydrofolate (R10136, EC 2.1.1.341). Catalysed by vanillate/3-O-methylgallate O-demethylase: T9R20_15950, T9R20_15990, T9R20_16020.
  4-Hydroxybenzaldehyde => 4-Hydroxybenzoate. 4-Hydroxybenzaldehyde + NAD+ + H2O <=> 4-Hydroxybenzoate + NADH + H+ (R01293, EC 1.2.1.28). Catalysed by benzaldehyde dehydrogenase (NAD): T9R20_12050.
  Links Ferulate and Feruloyl-CoA. Ferulate + CoA + ATP <=> Feruloyl-CoA + Products of ATP breakdown (R05744, EC 6.2.1.34). Catalysed by trans-feruloyl-CoA synthase: T9R20_15905.
  Benzaldehyde => Benzoate. Benzaldehyde + NAD+ + H2O <=> Benzoate + NADH + H+ (R01419, EC 1.2.1.28). Catalysed by benzaldehyde dehydrogenase (NAD): T9R20_12050.
  Phenol => Catechol. Phenol + Oxygen + NADPH + H+ <=> Catechol + NADP+ + H2O (R00815, EC 1.14.13.7). Catalysed by phenol 2-monooxygenase (NADPH): T9R20_12745.
  Crotonoyl-CoA => (S)-3-Hydroxybutanoyl-CoA. (S)-3-Hydroxybutanoyl-CoA <=> Crotonoyl-CoA + H2O (R03026, EC 4.2.1.17). Catalysed by enoyl-CoA hydratase: T9R20_02835.
  Benzamide => Benzoate. Benzamide + H2O <=> Benzoate + Ammonia (R05590, EC 3.5.1.4). Catalysed by amidase: T9R20_00620, T9R20_11825.
  3-O-Methylgallate => Gallate. 3-O-Methylgallate + Tetrahydrofolate <=> Gallate + 5-Methyltetrahydrofolate (R09271, EC 2.1.1.341). Catalysed by vanillate/3-O-methylgallate O-demethylase: T9R20_15950, T9R20_15990, T9R20_16020.

Name of this pathway: Aminobenzoate degradation - Microbacterium invictum
KEGG pathway minv00627
Class: Metabolism > Xenobiotics biodegradation and metabolism
